Nitrogen metabolism - Thermosipho africanus
KEGG pathway taf00910
Organism: Thermosipho africanus (Prokaryotes > Bacteria > Thermotogota > Thermosipho)
Projected from a reference pathway through KEGG orthologs, so not all of it need apply to this organism.
Class: Metabolism > Energy metabolism

The biological process of the nitrogen cycle is a complex interplay among many microorganisms catalyzing different reactions, where nitrogen is found in various oxidation states ranging from +5 in nitrate to -3 in ammonia. The core nitrogen cycle involves four reduction pathways and two oxidation pathways. Nitrogen fixation is the process of reducing atmospheric molecular nitrogen to ammonia, a biologically useful reduced form incorporated into amino acids and other vital compounds. The ability of fixing atmospheric nitrogen by the nitrogenase enzyme complex is present in restricted prokaryotes (diazotrophs). The other reduction pathways are assimilatory nitrate reduction and dissimilatory nitrate reduction both for conversion to ammonia, and denitrification. Denitrification is a respiration in which nitrate or nitrite is reduced as a terminal electron acceptor under low oxygen or anoxic conditions, producing gaseous nitrogen compounds (N2, NO and N2O) to the atmosphere. The two oxidation pathways are nitrification and anaerobic ammonium oxidation (anammox). Nitrification is the oxidation of ammonia (NH3) with oxygen into nitrite followed by the oxidation of nitrite into nitrate. The first step is performed by ammonia-oxidizing microorganisms (e.g., Nitrosomonas and Nitrosococcus) and the second step by nitrite-oxidizing microorganisms (e.g., Nitrobacter). Anammox is a biochemical process of oxidizing ammonium (NH4+) into dinitrogen gas (N2) using nitrite as an electron acceptor. It occurs in the anammoxosome, a membrane bound compartment inside the cytoplasm, of anammox bacteria (e.g., Planctomycetes).

Reactions:
Carbamoyl phosphate => Carbamate. ATP + Carbamate <=> ADP + Carbamoyl phosphate (R01395, EC 2.7.2.2). Catalysed by carbamate kinase: arcC (THA_1104).
Ammonia => L-Glutamine. ATP + L-Glutamate + Ammonia <=> ADP + Orthophosphate + L-Glutamine (R00253, EC 6.3.1.2). Catalysed by glutamine synthetase: glnA1 (THA_1251), glnA2 (THA_1841).
L-Glutamate <=> Ammonia. L-Glutamate + NAD+ + H2O <=> 2-Oxoglutarate + Ammonia + NADH + H+ (R00243, EC 1.4.1.3). Catalysed by glutamate dehydrogenase (NAD(P)+): THA_550.
L-Glutamate <=> Ammonia. L-Glutamate + NADP+ + H2O <=> 2-Oxoglutarate + Ammonia + NADPH + H+ (R00248, EC 1.4.1.13, 1.4.1.3). Catalysed by glutamate dehydrogenase (NAD(P)+): THA_550; glutamate synthase (NADPH) small chain: THA_1683.
L-Glutamine => L-Glutamate. 2 L-Glutamate + NADP+ <=> L-Glutamine + 2-Oxoglutarate + NADPH + H+ (R00114, EC 1.4.1.13). Catalysed by glutamate synthase (NADPH) small chain: THA_1683.
Hydroxylamine => Ammonia. Ammonia + NAD+ + H2O <=> Hydroxylamine + NADH + H+ (R00143, EC 1.7.99.1). Catalysed by hydroxylamine reductase: THA_1919, THA_824.
2-Nitropropane => Nitrite. Ethylnitronate + Oxygen + Reduced FMN <=> Acetaldehyde + Nitrite + FMN + H2O (R00025, EC 1.13.12.16). Catalysed by nitronate monooxygenase: THA_942.

Compounds on the reference map, across all species:
Oxygen; CO2; Ammonia; L-Glutamate; Formate; L-Glutamine; Nitrite; Carbamoyl phosphate; Hydroxylamine; Nitrate; HCO3-; Formamide; Nitric oxide; Nitrogen; Nitrile; Nitrous oxide; Cyanate; Carbamate; Hydrazine; Nitroalkane

Related pathways:
Arginine biosynthesis; Alanine, aspartate and glutamate metabolism; Cyanoamino acid metabolism; Glyoxylate and dicarboxylate metabolism; Methane metabolism; Other carbon fixation pathways
